Glycerol fermentation in Coprinellus micaceus

Class: Polyol metabolism. Proteins placed by automatic annotation (unreviewed entries).

Sub-pathway: glycerone phosphate from glycerol (oxidative route)
Step 2 of 2: glycerone kinase (EC 2.7.1.29); triokinase (EC 2.7.1.28). Genes: FA13DRAFT_1748562 (A0A4Y7RTI1), FA13DRAFT_1735262 (A0A4Y7T4Q1)
  dihydroxyacetone + ATP = dihydroxyacetone phosphate + ADP + H(+) [RHEA:15773]
  D-glyceraldehyde + ATP = D-glyceraldehyde 3-phosphate + ADP + H(+) [RHEA:13941]
